Protein biosynthesis > ribosome biogenesis > large ribosomal subunit (LSU) > LSU processome > pre-60S ribosomal subunit nuclear assembly > assembly factor (RID3)
Avicennia marina, MapMan bin assignment (PLAZA 5.0)

Identifier: 17.1.2.2.1.13
Parent bin: Protein biosynthesis > ribosome biogenesis > large ribosomal subunit (LSU) > LSU processome > pre-60S ribosomal subunit nuclear assembly

Genes assigned to this bin (2):
- MSTRG.25068
- MSTRG.25083
